A KEGG organism pathway
Organism: Lacticaseibacillus rhamnosus GG (Prokaryotes > Bacteria > Bacilli > Lacticaseibacillus)
Projected from a reference pathway through KEGG orthologs, so not all of it need apply to this organism.

## Reactions
  Chloroacetic acid => Glycolate. Chloroacetic acid + H2O <=> Glycolate + Hydrochloric acid (R05287, EC 3.8.1.2). Catalysed by 2-haloacid dehalogenase: LGG_00232, yfnB (LGG_00796).
  trans-3-Chloro-2-propene-1-ol => trans-3-Chloroallyl aldehyde. trans-3-Chloro-2-propene-1-ol + NAD+ <=> trans-3-Chloroallyl aldehyde + NADH + H+ (R05233, EC 1.1.1.1). Catalysed by acetaldehyde dehydrogenase / alcohol dehydrogenase: adhE (LGG_00757).
  cis-3-Chloro-2-propene-1-ol => cis-3-Chloroallyl aldehyde. cis-3-Chloro-2-propene-1-ol + NAD+ <=> cis-3-Chloroallyl aldehyde + NADH + H+ (R05234, EC 1.1.1.1). Catalysed by acetaldehyde dehydrogenase / alcohol dehydrogenase: adhE.

The pathway described above: Chloroalkane and chloroalkene degradation - Lacticaseibacillus rhamnosus GG
KEGG pathway lrh00625
Class: Metabolism > Xenobiotics biodegradation and metabolism
